Organism: Ixodes ricinus. Proteins placed by automatic annotation (unreviewed entries).

Sub-pathway: pyridoxal 5'-phosphate from pyridoxal
Step 1 of 1: pyridoxal kinase (EC 2.7.1.35). Genes: A0A0K8REP0
  pyridoxal + ATP = pyridoxal 5'-phosphate + ADP + H(+) [RHEA:10224]
  pyridoxamine + ATP = pyridoxamine 5'-phosphate + ADP + H(+) [RHEA:25104]
  pyridoxine + ATP = pyridoxine 5'-phosphate + ADP + H(+) [RHEA:25108]
Step 1 of 1: pyridoxal kinase (EC 2.7.1.35). Genes: V5GYL4, A0A131Y0F0
  pyridoxal + ATP = pyridoxal 5'-phosphate + ADP + H(+) [RHEA:10224]
  pyridoxine + ATP = pyridoxine 5'-phosphate + ADP + H(+) [RHEA:25108]
  pyridoxamine + ATP = pyridoxamine 5'-phosphate + ADP + H(+) [RHEA:25104]

Not placed at a step:
Other members. Genes: V5GYS2, V5ICS0, V5IFB8, A0A0K8RR20

Pathway: pyridoxal 5'-phosphate salvage (cofactor metabolism) in Ixodes ricinus.
